Gluconeogenesis in Ceratocystis platani

Class: Carbohydrate biosynthesis. Proteins placed by automatic annotation (unreviewed entries).

Member: triose-phosphate isomerase (EC 5.3.1.1). Genes: tpiA (CFO_g541, A0A0F8D2Z8)
  D-glyceraldehyde 3-phosphate = dihydroxyacetone phosphate [RHEA:18585]
Member: phosphoenolpyruvate carboxykinase (ATP) (EC 4.1.1.49). Genes: pck-1 (CFO_g667, A0A0F8D2P1)
  oxaloacetate + ATP = phosphoenolpyruvate + ADP + CO2 [RHEA:18617]
Member: pyruvate carboxylase (EC 6.4.1.1). Genes: pyc (CFO_g1314, A0A0F8D0M4)
  hydrogencarbonate + pyruvate + ATP = oxaloacetate + ADP + phosphate + H(+) [RHEA:20844]
